A KEGG organism pathway
Organism: Enterococcus mundtii (Prokaryotes > Bacteria > Bacilli > Enterococcus)
The steps and any description are KEGG's general ones. This genome's genes are matched to them by orthology.

[Reaction sequence 1]
1. D-Galactose <=> alpha-D-Galactose (R10619, EC 5.1.3.3). Catalysed by aldose 1-epimerase: EMQU_0387, EMQU_0513.
2. alpha-D-Galactose => alpha-D-Galactose 1-phosphate. ATP + alpha-D-Galactose <=> ADP + alpha-D-Galactose 1-phosphate (R01092, EC 2.7.1.6). Catalysed by galactokinase: galK (EMQU_0512).
3. alpha-D-Galactose 1-phosphate + UDP-glucose <=> UDP-alpha-D-galactose + D-Glucose 1-phosphate. UDP-glucose + alpha-D-Galactose 1-phosphate <=> D-Glucose 1-phosphate + UDP-alpha-D-galactose (R00955, EC 2.7.7.12). Catalysed by UDPglucose--hexose-1-phosphate uridylyltransferase: galT (EMQU_1721).
4. UDP-alpha-D-galactose <=> UDP-glucose. UDP-glucose <=> UDP-alpha-D-galactose (R00291, EC 5.1.3.2). Catalysed by UDP-glucose 4-epimerase: galE3 (EMQU_1722), EMQU_0915.

[Further reactions]
- D-Tagatose 6-phosphate <=> D-Tagatose 1,6-bisphosphate. D-Tagatose 6-phosphate + ATP <=> D-Tagatose 1,6-bisphosphate + ADP (R03236, EC 2.7.1.11). Catalysed by 6-phosphofructokinase 1: pfkA (EMQU_1003), pfk (EMQU_1665).
- D-Tagatose 1,6-bisphosphate <=> Glycerone phosphate + D-Glyceraldehyde 3-phosphate (R01069, EC 4.1.2.40). Catalysed by tagatose 1,6-diphosphate aldolase: lacD-1 (EMQU_0466), lacD2 (EMQU_0469).
- D-Tagatose 6-phosphate <=> D-Tagatose 1,6-bisphosphate. CTP + D-Tagatose 6-phosphate <=> CDP + D-Tagatose 1,6-bisphosphate (R03237, EC 2.7.1.11). Catalysed by 6-phosphofructokinase 1: pfkA, pfk.
- D-Tagatose 6-phosphate <=> D-Tagatose 1,6-bisphosphate. UTP + D-Tagatose 6-phosphate <=> UDP + D-Tagatose 1,6-bisphosphate (R03238, EC 2.7.1.11). Catalysed by 6-phosphofructokinase 1: pfkA, pfk.
- D-Tagatose 6-phosphate <=> D-Tagatose 1,6-bisphosphate. ITP + D-Tagatose 6-phosphate <=> IDP + D-Tagatose 1,6-bisphosphate (R03239, EC 2.7.1.11). Catalysed by 6-phosphofructokinase 1: pfkA, pfk.
- Lactose => alpha-D-Glucose + D-Galactose. Lactose + H2O <=> alpha-D-Glucose + D-Galactose (R01678, EC 3.2.1.23). Catalysed by beta-galactosidase: lacZ (EMQU_1585), EMQU_1586.
- alpha-D-Glucose <=> alpha-D-Glucose 6-phosphate. ATP + alpha-D-Glucose <=> ADP + alpha-D-Glucose 6-phosphate (R01786, EC 2.7.1.2). Catalysed by glucokinase: glcK (EMQU_1727).
- Lactose => Lactose 6'-phosphate. Protein N(pi)-phospho-L-histidine + Lactose <=> Protein histidine + Lactose 6'-phosphate (R04393, EC 2.7.1.207). Catalysed by lactose PTS system EIIA component: EMQU_1648; lactose PTS system EIICB component: lacE (EMQU_1647).
- Lactose 6'-phosphate => D-Galactose 6-phosphate. Lactose 6'-phosphate + H2O <=> beta-D-Glucose + D-Galactose 6-phosphate (R03256, EC 3.2.1.85). Catalysed by 6-phospho-beta-galactosidase: lacG (EMQU_1649).
- Galactan => D-Galactose. Galactan + H2O <=> D-Galactose + Galactan (R01105, EC 3.2.1.23). Catalysed by beta-galactosidase: lacZ, EMQU_1586; beta-galactosidase: bgaB (EMQU_1386), EMQU_2468.
- alpha-D-Galactosyl-(1->3)-1D-myo-inositol <=> D-Galactose + myo-Inositol. alpha-D-Galactosyl-(1->3)-1D-myo-inositol + H2O <=> myo-Inositol + D-Galactose (R01194, EC 3.2.1.22). Catalysed by alpha-galactosidase: EMQU_1388, EMQU_1587.
- Raffinose => Sucrose. Raffinose + H2O <=> D-Galactose + Sucrose (R01103, EC 3.2.1.22). Catalysed by alpha-galactosidase: EMQU_1388, EMQU_1587.
- Sucrose => D-Glucose + D-Fructose. Sucrose + H2O <=> D-Fructose + D-Glucose (R00801, EC 3.2.1.20, 3.2.1.26). Catalysed by alpha-glucosidase: EMQU_1408; beta-fructofuranosidase: scrB (EMQU_2610).
- Raffinose => Melibiose. Raffinose + H2O <=> Melibiose + D-Fructose (R02410, EC 3.2.1.26). Catalysed by beta-fructofuranosidase: scrB.
- Melibiose => D-Galactose + D-Glucose. Melibiose + H2O <=> D-Galactose + D-Glucose (R01101, EC 3.2.1.22). Catalysed by alpha-galactosidase: EMQU_1388, EMQU_1587.
- Stachyose => D-Galactose + Raffinose. Stachyose + H2O <=> Raffinose + D-Galactose (R03634, EC 3.2.1.22). Catalysed by alpha-galactosidase: EMQU_1388, EMQU_1587.
- Stachyose => D-Gal alpha 1->6D-Gal alpha 1->6D-Glucose. Stachyose + H2O <=> D-Gal alpha 1->6D-Gal alpha 1->6D-Glucose + D-Fructose (R03635, EC 3.2.1.26). Catalysed by beta-fructofuranosidase: scrB.
- D-Gal alpha 1->6D-Gal alpha 1->6D-Glucose => Melibiose + D-Galactose. D-Gal alpha 1->6D-Gal alpha 1->6D-Glucose + H2O <=> D-Galactose + Melibiose (R05549, EC 3.2.1.22). Catalysed by alpha-galactosidase: EMQU_1388, EMQU_1587.
- D-Glucose 1-phosphate <=> UDP-glucose. UTP + D-Glucose 1-phosphate <=> Diphosphate + UDP-glucose (R00289, EC 2.7.7.9). Catalysed by UTP--glucose-1-phosphate uridylyltransferase: EMQU_1948, galU (EMQU_0648).
- D-Glucose 1-phosphate <=> alpha-D-Glucose 6-phosphate (R00959, EC 5.4.2.2). Catalysed by phosphoglucomutase: pgm2 (EMQU_1925).
- 3-beta-D-Galactosyl-sn-glycerol <=> Glycerol + D-Galactose. 3-beta-D-Galactosyl-sn-glycerol + H2O <=> D-Galactose + Glycerol (R01104, EC 3.2.1.22). Catalysed by alpha-galactosidase: EMQU_1388, EMQU_1587.
- Epimelibiose <=> D-Mannose + D-Galactose. Epimelibiose + H2O <=> D-Mannose + D-Galactose (R01329, EC 3.2.1.22). Catalysed by alpha-galactosidase: EMQU_1388, EMQU_1587.
- Melibiitol <=> D-Sorbitol + D-Galactose. Melibiitol + H2O <=> D-Sorbitol + D-Galactose (R02926, EC 3.2.1.22). Catalysed by alpha-galactosidase: EMQU_1388, EMQU_1587.
- D-Galactosamine 6-phosphate => D-Tagatose 6-phosphate. D-Galactosamine 6-phosphate + H2O <=> D-Tagatose 6-phosphate + Ammonia (R08365, EC 3.5.99.-). Catalysed by D-galactosamine 6-phosphate deaminase/isomerase: EMQU_0468.

[Compounds on the reference map, across all species]
UDP-glucose; D-Glucose; UDP-alpha-D-galactose; D-Fructose 6-phosphate; Sucrose; D-Fructose; D-Glucose 1-phosphate; Glycerone phosphate; Glycerol; D-Glyceraldehyde 3-phosphate; D-Galactose; myo-Inositol; D-Mannose; Lactose; alpha-D-Glucose; alpha-D-Galactose 1-phosphate; Raffinose; D-Glyceraldehyde; alpha-D-Glucose 6-phosphate; D-Sorbitol; D-Tagatose; D-Galactonate; alpha-D-Galactose; D-Tagatose 6-phosphate; D-Galactose 6-phosphate; N-Acetyl-D-galactosamine; 2-Dehydro-3-deoxy-D-galactonate; alpha-D-Galactosyl-(1->3)-1D-myo-inositol; 2-Dehydro-3-deoxy-6-phospho-D-galactonate; Stachyose; Galactitol; D-Galactosamine; D-Galactono-1,5-lactone; D-Galactono-1,4-lactone; UDP-alpha-D-galactofuranose; D-Tagatose 1,6-bisphosphate; Lactose 6'-phosphate; Melibiitol; Epimelibiose; 3-beta-D-Galactosyl-sn-glycerol; Melibiose; D-Gal alpha 1->6D-Gal alpha 1->6D-Glucose; Galactan; Galactitol 1-phosphate; N-Acetyl-D-galactosamine 6-phosphate; D-Galactosamine 6-phosphate

This pathway is Galactose metabolism - Enterococcus mundtii.
KEGG pathway emu00052
Class: Metabolism > Carbohydrate metabolism

[Modules complete in this genome]
- Galactose degradation, Leloir pathway, galactose => alpha-D-glucose-1P (M00632)
- UDP-Gal biosynthesis, Gal => UDP-Gal (M00554)

[Related pathways]
- Glycolysis / Gluconeogenesis; Pentose phosphate pathway; Pentose and glucuronate interconversions; Fructose and mannose metabolism; Amino sugar and nucleotide sugar metabolism
